UMP biosynthesis via de novo pathway in Rhodophyticola porphyridii

Class: Pyrimidine metabolism. Proteins placed by automatic annotation (unreviewed entries).

Sub-pathway: (S)-dihydroorotate from bicarbonate
Step 1 of 3: carbamoyl-phosphate synthase (glutamine-hydrolyzing) (EC 6.3.5.5); glutaminase (EC 3.5.1.2). Genes: carA (D9R08_17285, A0A3L9YD75)
  hydrogencarbonate + L-glutamine + 2 ATP + H2O = carbamoyl phosphate + L-glutamate + 2 ADP + phosphate + 2 H(+) [RHEA:18633]
  L-glutamine + H2O = L-glutamate + NH4(+) [RHEA:15889]
Step 1 of 3: carbamoyl-phosphate synthase (glutamine-hydrolyzing) (EC 6.3.5.5); carbamoyl-phosphate synthase (ammonia) (EC 6.3.4.16). Genes: carB (D9R08_16645, A0A3L9Y1K1)
  hydrogencarbonate + L-glutamine + 2 ATP + H2O = carbamoyl phosphate + L-glutamate + 2 ADP + phosphate + 2 H(+) [RHEA:18633]
  hydrogencarbonate + NH4(+) + 2 ATP = carbamoyl phosphate + 2 ADP + phosphate + 2 H(+) [RHEA:18029]
Step 2 of 3: aspartate carbamoyltransferase (EC 2.1.3.2). Genes: pyrB (D9R08_01870, A0A3L9YLU3)
  carbamoyl phosphate + L-aspartate = N-carbamoyl-L-aspartate + phosphate + H(+) [RHEA:20013]
Step 3 of 3: dihydroorotase (EC 3.5.2.3). Genes: pyrC (D9R08_11520, A0A3L9Y4U7)
  (S)-dihydroorotate + H2O = N-carbamoyl-L-aspartate + H(+) [RHEA:24296]

Sub-pathway: orotate from (S)-dihydroorotate (quinone route)
Step 1 of 1: dihydroorotate dehydrogenase (quinone) (EC 1.3.5.2). Genes: D9R08_13040 (A0A3L9YFR6)
  (S)-dihydroorotate + a quinone = orotate + a quinol [RHEA:30187]

Sub-pathway: UMP from orotate
Step 1 of 2: orotate phosphoribosyltransferase (EC 2.4.2.10). Genes: pyrE (D9R08_11525, A0A3L9Y424)
  orotidine 5'-phosphate + diphosphate = orotate + 5-phospho-alpha-D-ribose 1-diphosphate [RHEA:10380]

Not placed at a step:
Other members. Genes: D9R08_06920 (A0A3L9Y8X9)
